One subsystem of AGORA2 Streptococcus gordonii str Challis substr CH1, a genome-scale metabolic model of Streptococcus gordonii str Challis substr CH1, version 2.01: 23 reactions and 23 genes.

- 5 Methyltetrahydropteroyltri L glutamate + S-Adenosyl-L-homocysteine + H+ ⇌ S-Adenosyl-L-methionine + Tetrahydropteroyltri L glutamate in the cytosol. Methyltransferase (EC 2.1.1.-), encoded by g.1638.peg.1288. MetaNetX MNXR29256.
- S-Adenosyl-L-homocysteine + H2O ⇌ Adenosine + L-homocysteine in the cytosol. Adenosylhomocysteinase (EC 3.3.1.1), encoded by g.1638.peg.1111. MetaNetX MNXR578.
- O-Acetyl-L-homoserine + Reduced thioredoxin + thiosulfate(2-) ⇌ Acetate + H+ + L-homocysteine + Sulfite + Oxidized thioredoxin in the cytosol. O-Acetyl-L-homoserine acetate-lyase (EC 2.5.1.49), encoded by 467705.8.peg.1294. MetaNetX MNXR93985.
- O-Acetyl-L-serine + Reduced thioredoxin + thiosulfate(2-) ⇌ Acetate + L-cysteine + H+ + Sulfite + Oxidized thioredoxin in the cytosol. cysteine synthase (Thiosulfate) (EC 2.5.1.47), encoded by 467705.8.peg.597. MetaNetX MNXR82091.
- L-cysteine + H2O → Hydrogen sulfide + Ammonium + Pyruvate in the cytosol. Cysteine Desulfhydrase (EC 4.4.1.1), encoded by g.1638.peg.2059. MetaNetX MNXR82085.
- O-Acetyl-L-serine + Hydrogen sulfide → Acetate + L-cysteine + H+ in the cytosol. cysteine synthase (EC 2.5.1.47), encoded by 467705.9.606_5.peg. MetaNetX MNXR30965.
- O-Acetyl-L-homoserine + L-cysteine → Acetate + L-cystathionine + H+ in the cytosol. O-Acetyl-L-homoserine succinate-lyase (adding cysteine) (EC 2.5.1.48), encoded by 467705.9.1610.peg. MetaNetX MNXR79604.
- L-cystathionine + H2O → L-homocysteine + Ammonium + Pyruvate in the cytosol. cystathionine b-lyase (EC 4.4.1.8), encoded by 467705.9.977_18.peg. MetaNetX MNXR93712.
- L-homocysteine + L-serine → L-cystathionine + H2O in the cytosol. Cystathionine Beta-Synthase (EC 4.2.1.22), encoded by 467705.9.606_5.peg. Rhea 10115; KEGG R01290; MetaNetX MNXR97019.
- L-cysteine + O-Succinyl-L-homoserine ⇌ L-cystathionine + H+ + Succinate in the cytosol. O-succinylhomoserine lyase reversible (EC 4.2.99.9), encoded by 467705.8.peg.1588. MetaNetX MNXR15065.
- 5-Methyltetrahydrofolate + L-homocysteine → H+ + L-methionine + 5,6,7,8-Tetrahydrofolate in the cytosol. Methionine Synthase (EC 2.1.1.13), no gene assigned. Rhea 11175; KEGG R00946; MetaNetX MNXR101481.
- ATP + H2O + L-methionine → S-Adenosyl-L-methionine + phosphate + Diphosphate in the cytosol. Methionine Adenosyltransferase (EC 2.5.1.6), encoded by g.1638.peg.2066. Rhea 21083; KEGG R00177; MetaNetX MNXR101407.
- L-Methionine Sulfoxide + Reduced thioredoxin ⇌ H2O + L-methionine + Oxidized thioredoxin in the cytosol. L-methionine-S-oxide reductase, reversible (EC 1.8.4.13, 1.8.4.14), encoded by g.1638.peg.686 or g.1638.peg.1789. MetaNetX MNXR83306.
- 5 Methyltetrahydropteroyltri L glutamate + L-homocysteine → L-methionine + Tetrahydropteroyltri L glutamate in the cytosol. 5 methyltetrahydropteroyltriglutamate homocysteine S methyltransferase (EC 2.1.1.14), encoded by 467705.9.311_18.peg. MetaNetX MNXR7613.
- Hydrogen sulfide + O-Succinyl-L-homoserine → H+ + L-homocysteine + Succinate in the cytosol. O-succinylhomoserine lyase (H2S), irreversible (EC 4.2.99.9), encoded by 467705.8.peg.1588. MetaNetX MNXR32404.
- S-Adenosyl-L-homocysteine + H2O ⇌ Adenine + S-Ribosyl-L-homocysteine in the cytosol. S-adenosylhomocysteine nucleosidase reversible (EC 3.2.2.9), encoded by g.1638.peg.260 and g.1638.peg.260. MetaNetX MNXR579.
- S-Ribosyl-L-homocysteine → 4,5-dihydroxy-2,3-pentanedione + L-homocysteine in the cytosol. S-ribosylhomocysteine cleavage enzyme (EC 4.4.1.21), encoded by g.1638.peg.1917. MetaNetX MNXR4623.
- Acetyl-CoA + L-homoserine ⇌ O-Acetyl-L-homoserine + CoA in the cytosol. homoserine O-trans-acetylase (EC 2.3.1.31), no gene assigned. MetaNetX MNXR3046.
- L-homoserine + Succinyl-CoA → CoA + O-Succinyl-L-homoserine in the cytosol. homoserine O-succinyltransferase (EC 2.3.1.46), encoded by 467705.9.985.peg. MetaNetX MNXR3051.
- H2O + O-Succinyl-L-homoserine → 2-Oxobutanoate + H+ + Ammonium + Succinate in the cytosol. O-succinylhomoserine lyase (elimination), encoded by g.1638.peg.437.
- 3-Mercaptolactate + NAD+ ⇌ H+ + 3-mercaptopyruvate + NADH in the cytosol. 3-Mercaptolactate:NAD+ Oxidoreductase (EC 1.1.1.27), encoded by g.1638.peg.302 or g.1638.peg.672. MetaNetX MNXR69411.
- Acetyl-CoA + L-serine → O-Acetyl-L-serine + CoA in the cytosol. Serine acetyltransferase (EC 2.3.1.30), encoded by 467705.9.159_3.peg or 467705.9.348_1.peg. MetaNetX MNXR4808.
- L-serine → Ammonium + Pyruvate in the cytosol. L-Serine Ammonia-Lyase Ec:4.3.1.17, encoded by g.1638.peg.1492 and g.1638.peg.1685. MetaNetX MNXR84190.

Subsystem: Methionine and cysteine metabolism